MapMan bin: Phytohormone action > gibberellin > biosynthesis > gibberellin 20-oxidase
Species: Lotus japonicus
Database: MapMan bin assignment (MapMan store resource 543)
Identifier: 11.6.1.5
Parent bin: Phytohormone action > gibberellin > biosynthesis

Genes assigned to this bin (6):
lotjagi1g1v0163300, lotjagi1g1v0270000, lotjagi1g1v0321300, lotjagi2g1v0152100, lotjagi3g1v0429600, lotjagi5g1v0306700
